Pathway: Porphyrin metabolism - Meiothermus taiwanensis
KEGG pathway mtai00860
Organism: Meiothermus taiwanensis (Prokaryotes > Bacteria > Deinococcota > Meiothermus)
Derived from the reference map by orthology, which does not show that the pathway is active here.
Class: Metabolism > Metabolism of cofactors and vitamins

Porphyrins are a group of chemical compounds with the backbone ring structure consisting of four linked pyrrole units. Metal complexes of porphyrins, as well as those of corrinoids with the one-carbon shorter ring structure, play important biological roles. They include iron-containing heme, magnesium-containing chlorophyll, nickel-containing coenzyme F430 and cobalt-containing cobamide (such as vitamin B12 coenzyme) as shown in this map.

## Heme biosynthesis, plants and bacteria, glutamate => heme (module M00121, partly present)
1. L-Glutamate => L-Glutamyl-tRNA(Glu). tRNA(Glu) + L-Glutamate + ATP <=> L-Glutamyl-tRNA(Glu) + Diphosphate + AMP (R05578, EC 6.1.1.17). Catalysed by glutamyl-tRNA synthetase: Mtai_v1c05580.
2. L-Glutamyl-tRNA(Glu) => (S)-4-Amino-5-oxopentanoate. L-Glutamyl-tRNA(Glu) + NADPH + H+ <=> (S)-4-Amino-5-oxopentanoate + tRNA(Glu) + NADP+ (R04109, EC 1.2.1.70). Catalysed by glutamyl-tRNA reductase: Mtai_v1c15790.
3. (S)-4-Amino-5-oxopentanoate => 5-Aminolevulinate. 5-Aminolevulinate <=> (S)-4-Amino-5-oxopentanoate (R02272, EC 5.4.3.8). Catalysed by glutamate-1-semialdehyde 2,1-aminomutase: Mtai_v1c01190, Mtai_v1c15800.
4. 5-Aminolevulinate => Porphobilinogen. 2 5-Aminolevulinate <=> Porphobilinogen + 2 H2O (R00036, EC 4.2.1.24). Catalysed by porphobilinogen synthase: Mtai_v1c15760.
5. Porphobilinogen => Hydroxymethylbilane. 4 Porphobilinogen + H2O <=> Hydroxymethylbilane + 4 Ammonia (R00084, EC 2.5.1.61). Catalysed by hydroxymethylbilane synthase: Mtai_v1c15780, Mtai_v1c04600.
6. Hydroxymethylbilane => Uroporphyrinogen III. Hydroxymethylbilane <=> Uroporphyrinogen III + H2O (R03165, EC 4.2.1.75). Catalysed by uroporphyrinogen-III synthase: Mtai_v1c15770.
7. Uroporphyrinogen III => Coproporphyrinogen III. Uroporphyrinogen III <=> Coproporphyrinogen III + 4 CO2 (R03197, EC 4.1.1.37). Catalysed by uroporphyrinogen decarboxylase: Mtai_v1c15730.
8. Coproporphyrinogen III => Protoporphyrinogen IX. Reaction R03220 or R06895. No gene is listed for this step.
9. Protoporphyrinogen IX => Protoporphyrin. Protoporphyrinogen IX + 3 Oxygen <=> Protoporphyrin + 3 Hydrogen peroxide (R03222, EC 1.3.3.4). Catalysed by protoporphyrinogen/coproporphyrinogen III oxidase: Mtai_v1c15700, Mtai_v1c08640.
10. Protoporphyrin => Heme. Protoporphyrin + Fe2+ <=> Heme + 2 H+ (R00310, EC 4.98.1.1). Catalysed by protoporphyrin/coproporphyrin ferrochelatase: Mtai_v1c15710.

## Cobalamin biosynthesis, cobyrinate a,c-diamide => cobalamin (module M00122, partly present)
1. Cob(II)yrinate a,c diamide => Adenosyl cobyrinate a,c diamide. 2 ATP + 2 Cob(II)yrinate a,c diamide + [Reduced NADPH---hemoprotein reductase] <=> 2 Triphosphate + 2 Adenosyl cobyrinate a,c diamide + [Oxidized NADPH---hemoprotein reductase] (R12184, EC 2.5.1.17). Catalysed by cob(I)alamin adenosyltransferase: Mtai_v1c06220.
2. Adenosyl cobyrinate a,c diamide => Adenosyl cobyrinate hexaamide. Reaction R05225. No gene is listed for this step.
3. Adenosyl cobyrinate hexaamide => Adenosyl cobinamide. ATP + Adenosyl cobyrinate hexaamide + (R)-1-Aminopropan-2-ol <=> ADP + Orthophosphate + Adenosyl cobinamide (R07302, EC 6.3.1.10). Catalysed by adenosylcobinamide-phosphate synthase: Mtai_v1c07170.
4. Adenosyl cobinamide => Adenosyl cobinamide phosphate. Adenosyl cobinamide + ATP <=> Adenosyl cobinamide phosphate + ADP (R05221, EC 2.7.1.156). Catalysed by adenosylcobinamide kinase / adenosylcobinamide-phosphate guanylyltransferase: Mtai_v1c26090. Alternatively: Adenosyl cobinamide + GTP <=> Adenosyl cobinamide phosphate + GDP (R06558, EC 2.7.1.156). Catalysed by adenosylcobinamide kinase / adenosylcobinamide-phosphate guanylyltransferase: Mtai_v1c26090.
  Alternative to steps 3-4: Adenosyl cobyrinate hexaamide => Adenosyl cobinamide phosphate. Adenosyl cobyrinate hexaamide + D-1-Aminopropan-2-ol O-phosphate + ATP <=> Adenosyl cobinamide phosphate + ADP + Orthophosphate (R06529, EC 6.3.1.10). Catalysed by adenosylcobinamide-phosphate synthase: Mtai_v1c07170.
5. Adenosyl cobinamide phosphate => Adenosine-GDP-cobinamide. Adenosyl cobinamide phosphate + GTP <=> Adenosine-GDP-cobinamide + Diphosphate (R05222, EC 2.7.7.62). Catalysed by adenosylcobinamide kinase / adenosylcobinamide-phosphate guanylyltransferase: Mtai_v1c26090.
6. New starting compound: Dimethylbenzimidazole => N1-(5-Phospho-alpha-D-ribosyl)-5,6-dimethylbenzimidazole. Nicotinate D-ribonucleotide + Dimethylbenzimidazole <=> Nicotinate + N1-(5-Phospho-alpha-D-ribosyl)-5,6-dimethylbenzimidazole + H+ (R04148, EC 2.4.2.21). Catalysed by nicotinate-nucleotide--dimethylbenzimidazole phosphoribosyltransferase: Mtai_v1c26080.
7. N1-(5-Phospho-alpha-D-ribosyl)-5,6-dimethylbenzimidazole => alpha-Ribazole. Reaction R04594. No gene is listed for this step.
8. Adenosine-GDP-cobinamide + alpha-Ribazole => Cobamide coenzyme. Cobamide coenzyme + GMP <=> Adenosine-GDP-cobinamide + alpha-Ribazole (R05223, EC 2.7.8.26). Catalysed by adenosylcobinamide-GDP ribazoletransferase: Mtai_v1c26060.

## Heme biosynthesis, bacteria, glutamyl-tRNA => coproporphyrin III => heme (module M00926, partly present)
1. L-Glutamyl-tRNA(Glu) => (S)-4-Amino-5-oxopentanoate. Reaction R04109 (Mtai_v1c15790), as in step 2 of module M00121.
2. (S)-4-Amino-5-oxopentanoate => 5-Aminolevulinate. Reaction R02272 (Mtai_v1c01190, Mtai_v1c15800), as in step 3 of module M00121.
3. 5-Aminolevulinate => Porphobilinogen. Reaction R00036 (Mtai_v1c15760), as in step 4 of module M00121.
4. Porphobilinogen => Hydroxymethylbilane. Reaction R00084 (Mtai_v1c15780, Mtai_v1c04600), as in step 5 of module M00121.
5. Hydroxymethylbilane => Uroporphyrinogen III. Reaction R03165 (Mtai_v1c15770), as in step 6 of module M00121.
6. Uroporphyrinogen III => Coproporphyrinogen III. Reaction R03197 (Mtai_v1c15730), as in step 7 of module M00121.
7. Coproporphyrinogen III => Coproporphyrin III. Coproporphyrinogen III + 3 Oxygen <=> Coproporphyrin III + 3 Hydrogen peroxide (R04178, EC 1.3.3.15). Catalysed by protoporphyrinogen/coproporphyrinogen III oxidase: Mtai_v1c15700, Mtai_v1c08640.
8. Coproporphyrin III => Fe-coproporphyrin III. Fe-coproporphyrin III + 2 H+ <=> Coproporphyrin III + Fe2+ (R11329, EC 4.99.1.9). Catalysed by protoporphyrin/coproporphyrin ferrochelatase: Mtai_v1c15710.
9. Fe-coproporphyrin III => Heme. Reaction R11522. No gene is listed for this step.

## Siroheme biosynthesis, glutamyl-tRNA => siroheme (module M00846, partly present)
1. L-Glutamyl-tRNA(Glu) => (S)-4-Amino-5-oxopentanoate. Reaction R04109 (Mtai_v1c15790), as in step 2 of module M00121.
2. (S)-4-Amino-5-oxopentanoate => 5-Aminolevulinate. Reaction R02272 (Mtai_v1c01190, Mtai_v1c15800), as in step 3 of module M00121.
3. 5-Aminolevulinate => Porphobilinogen. Reaction R00036 (Mtai_v1c15760), as in step 4 of module M00121.
4. Porphobilinogen => Hydroxymethylbilane. Reaction R00084 (Mtai_v1c15780, Mtai_v1c04600), as in step 5 of module M00121.
5. Hydroxymethylbilane => Uroporphyrinogen III. Reaction R03165 (Mtai_v1c15770), as in step 6 of module M00121.
6. Uroporphyrinogen III => Precorrin 2. 2 S-Adenosyl-L-methionine + Uroporphyrinogen III <=> 2 S-Adenosyl-L-homocysteine + Precorrin 2 (R03194, EC 2.1.1.107). Catalysed by uroporphyrin-III C-methyltransferase: Mtai_v1c21830.
7. Precorrin 2 => Sirohydrochlorin. Precorrin 2 + NAD+ <=> Sirohydrochlorin + NADH + H+ (R03947, EC 1.3.1.76). Catalysed by precorrin-2 dehydrogenase: Mtai_v1c21820.
8. Sirohydrochlorin => Siroheme. Reaction R02864. No gene is listed for this step.

## Further reactions
  Cob(I)yrinate a,c diamide => Adenosyl cobyrinate a,c diamide. Cob(I)yrinate a,c diamide + ATP <=> Adenosyl cobyrinate a,c diamide + Triphosphate (R05220, EC 2.5.1.17). Catalysed by cob(I)alamin adenosyltransferase: Mtai_v1c06220.
  Uroporphyrinogen I => Coproporphyrinogen I. Uroporphyrinogen I <=> Coproporphyrinogen I + 4 CO2 (R04972, EC 4.1.1.37). Catalysed by uroporphyrinogen decarboxylase: Mtai_v1c15730.
  Protoporphyrin => Magnesium protoporphyrin. ATP + Protoporphyrin + Magnesium cation + H2O <=> ADP + Orthophosphate + Magnesium protoporphyrin + 2 H+ (R03877, EC 6.6.1.1). Catalysed by magnesium chelatase subunit I: Mtai_v1c20450.
  Fe2+ => Fe3+. Oxygen + 4 Fe2+ + 4 H+ <=> 4 Fe3+ + 2 H2O (R00078, EC 1.16.3.1). Catalysed by bacterioferritin B: Mtai_v1c06700.
  Heme => Heme O. Heme + H2O + trans,trans-Farnesyl diphosphate <=> Heme O + Diphosphate (R07411, EC 2.5.1.141). Catalysed by heme o synthase: Mtai_v1c04500.
  Heme O => Heme A. Heme O + H2O + 2 Acceptor <=> Heme A + 2 Reduced acceptor (R07412, EC 1.17.99.9). Catalysed by heme a synthase: Mtai_v1c04490.
  Cob(I)alamin => Cobamide coenzyme. ATP + Cob(I)alamin <=> Triphosphate + Cobamide coenzyme (R01492, EC 2.5.1.17). Catalysed by cob(I)alamin adenosyltransferase: Mtai_v1c06220.
  Cobinamide => Adenosyl cobinamide. ATP + Cobinamide <=> Triphosphate + Adenosyl cobinamide (R07268, EC 2.5.1.17). Catalysed by cob(I)alamin adenosyltransferase: Mtai_v1c06220.
